Organism: Cardamine hirsuta
Source: MapMan bin assignment (PLAZA 5.0)

Genes assigned to this bin (2):
- CARHR201880
- CARHR289970

MapMan bin: Secondary metabolism > terpenoids > methylerythritol phosphate (MEP) pathway > 1-deoxy-D-xylulose 5-phosphate synthase (DXS)
Identifier: 9.1.2.2
Parent bin: Secondary metabolism > terpenoids > methylerythritol phosphate (MEP) pathway
